Aminobenzoate degradation - Lacticaseibacillus zeae
KEGG pathway lze00627
Organism: Lacticaseibacillus zeae (Prokaryotes > Bacteria > Bacilli > Lacticaseibacillus)
Genes are placed on KEGG's reference pathway by orthology. The organism may not use every step.
Class: Metabolism > Xenobiotics biodegradation and metabolism

[Reactions]
  Benzoyl phosphate => Benzoate. Benzoyl phosphate + H2O <=> Benzoate + Orthophosphate (R01421, EC 3.6.1.7). Catalysed by acylphosphatase: KG087_07985.
  Benzamide => Benzoate. Benzamide + H2O <=> Benzoate + Ammonia (R05590, EC 3.5.1.4). Catalysed by amidase: KG087_10705.
  3-Hydroxy-5-oxohexanoate => 3-Hydroxy-5-oxohexanoyl-CoA. 3-Hydroxy-5-oxohexanoate + Acetyl-CoA <=> 3-Hydroxy-5-oxohexanoyl-CoA + Acetate (R07832, EC 2.8.3.8). Catalysed by acetate CoA/acetoacetate CoA-transferase alpha subunit: KG087_12130; acetate CoA/acetoacetate CoA-transferase beta subunit: KG087_12135.
